# Traes_7DS_433704E8E targets (part 13 of 13)

Organism: Triticum aestivum
Source: PlantRegMap

Genes with the motif in their promoter, continued:
Traes_7AS_65AC83624, Traes_7AS_683C52408, Traes_7AS_6A2DE82E4, Traes_7AS_6A3252157, Traes_7AS_6BB29FB77, Traes_7AS_6BF0071BA, Traes_7AS_6C09E619F, Traes_7AS_6D1B91322, Traes_7AS_6E4C4FD49, Traes_7AS_6E9879135, Traes_7AS_6EB9366BA, Traes_7AS_6FD42935C, Traes_7AS_71541512F, Traes_7AS_7164B14C3, Traes_7AS_7277A5D47, Traes_7AS_7317CD058, Traes_7AS_732FDB7F5, Traes_7AS_735085EFB, Traes_7AS_7404ED04E, Traes_7AS_74AE4AC80, Traes_7AS_757104857, Traes_7AS_75BFE1ED91, Traes_7AS_781B697B2, Traes_7AS_78E520FAB, Traes_7AS_7A7C1D8B7,
Traes_7AS_7A86E71DC, Traes_7AS_7BA04A04F, Traes_7AS_7BF04E4E6, Traes_7AS_7C554CE91, Traes_7AS_7C67B7A93, Traes_7AS_7CB882E81, Traes_7AS_7D84AE46E, Traes_7AS_7E39DDA85, Traes_7AS_7F024E361, Traes_7AS_82855404B, Traes_7AS_8336BE8C1, Traes_7AS_833EEDCFF, Traes_7AS_8344D4F43, Traes_7AS_872951CAD, Traes_7AS_87D068627, Traes_7AS_884E046B9, Traes_7AS_88C3673B0, Traes_7AS_8991045B3, Traes_7AS_89A7A8339, Traes_7AS_8D4BB7C85, Traes_7AS_8E7623358, Traes_7AS_8EFEFAD53, Traes_7AS_8F3E1D4EE, Traes_7AS_90DEFF0A2, Traes_7AS_9122DBC44,
Traes_7AS_921883BE6, Traes_7AS_925C9ADA4, Traes_7AS_95E09D2FF, Traes_7AS_961F1236B, Traes_7AS_9681C7837, Traes_7AS_9681CE02B, Traes_7AS_96FE1E652, Traes_7AS_984BFFAB4, Traes_7AS_988EC03B9, Traes_7AS_9891C3B5A, Traes_7AS_98A923E4D, Traes_7AS_98E84ECBE, Traes_7AS_9A759DD28, Traes_7AS_9AADF9399, Traes_7AS_9AB6D9A31, Traes_7AS_9CFED2464, Traes_7AS_9D4305585, Traes_7AS_9F337BB2C, Traes_7AS_A70A185F1, Traes_7AS_AA598441C, Traes_7AS_ABDAEB668, Traes_7AS_ABFC3C7E2, Traes_7AS_AC1EE309F, Traes_7AS_AD77EC825, Traes_7AS_ADA1F67FF,
Traes_7AS_AE277A1F3, Traes_7AS_AE277A1F31, Traes_7AS_AE6E00849, Traes_7AS_AEBBB2DDE, Traes_7AS_AF7434175, Traes_7AS_B02ACB9E8, Traes_7AS_B2F0AB564, Traes_7AS_B3A7443B3, Traes_7AS_B406A98B1, Traes_7AS_B4593FBFF, Traes_7AS_B4FF80E65, Traes_7AS_B77C9DE4D, Traes_7AS_B8B7D3BF9, Traes_7AS_BA050204B, Traes_7AS_BCC02983E, Traes_7AS_BD633B175, Traes_7AS_BE336DC2E, Traes_7AS_C163D1FE6, Traes_7AS_C2D2014A8, Traes_7AS_C4D2A06AC, Traes_7AS_C6174EDE0, Traes_7AS_C6D54DA2D, Traes_7AS_C80971113, Traes_7AS_C81A51F5A, Traes_7AS_C82FBBBA0,
Traes_7AS_C8C2CACD2, Traes_7AS_CB2A9275C, Traes_7AS_CB5D9508E, Traes_7AS_CC1A823C5, Traes_7AS_CDB8353251, Traes_7AS_CDF98F11F, Traes_7AS_CDF98F11F1, Traes_7AS_CED5D3F7B, Traes_7AS_CF83EC708, Traes_7AS_D10F8AE1F, Traes_7AS_D2F77FF08, Traes_7AS_D4B4D8D6C, Traes_7AS_D624D9E4D, Traes_7AS_D6415CA11, Traes_7AS_D71A4E5E7, Traes_7AS_D74D1F17A, Traes_7AS_D87C46DD61, Traes_7AS_D9C6AC2A0, Traes_7AS_D9EC114FE, Traes_7AS_DA93FCA8D, Traes_7AS_DE398E5BF, Traes_7AS_DE9E88150, Traes_7AS_DF9A9B7BF1, Traes_7AS_E01C5BF0A, Traes_7AS_E0CFEBBBE,
Traes_7AS_E16133348, Traes_7AS_E1FB41361, Traes_7AS_E574A15F0, Traes_7AS_E66C3CC1B, Traes_7AS_E79D4E79C, Traes_7AS_E8E92285C, Traes_7AS_EA2CCE18A, Traes_7AS_EAB27E725, Traes_7AS_EACFD92AA, Traes_7AS_EC75E7941, Traes_7AS_ECCE470AF, Traes_7AS_ECE4D9470, Traes_7AS_ECE4D94701, Traes_7AS_ECE4D94702, Traes_7AS_EDFB9AC0D, Traes_7AS_EF42EFE34, Traes_7AS_F1C0B0826, Traes_7AS_F1E42E424, Traes_7AS_F307776D7, Traes_7AS_F4277987D, Traes_7AS_F4CB56A84, Traes_7AS_F5F9BE729, Traes_7AS_F7BA8C654, Traes_7AS_F8A38C781, Traes_7AS_F91D8701E,
Traes_7AS_F93491C0E, Traes_7AS_F9A16EC34, Traes_7AS_FA60CBD21, Traes_7AS_FBD1B7831, Traes_7AS_FC0A3A1AC, Traes_7AS_FC70C2546, Traes_7AS_FD974A17F, Traes_7AS_FDAB4F643, Traes_7AS_FFA145407, Traes_7BL_008C00447, Traes_7BL_00C755237, Traes_7BL_03672735D, Traes_7BL_03741F576, Traes_7BL_06035D6F4, Traes_7BL_0685FA634, Traes_7BL_07C81E65D, Traes_7BL_07CB426B4, Traes_7BL_08D9261DD, Traes_7BL_096916DC5, Traes_7BL_0C2221400, Traes_7BL_0CB2E0275, Traes_7BL_0CC83A972, Traes_7BL_0CF58CF4E, Traes_7BL_0D304B038, Traes_7BL_0E8D2DEC6,
Traes_7BL_0E8E82BD4, Traes_7BL_0F1408688, Traes_7BL_1140EF871, Traes_7BL_11447BB201, Traes_7BL_11A60733D, Traes_7BL_11AAAF6E3, Traes_7BL_164D66AFF, Traes_7BL_165F37E7C, Traes_7BL_179680B06, Traes_7BL_1ABD4C835, Traes_7BL_1B5ED790E, Traes_7BL_1BC595AAF, Traes_7BL_1C9120083, Traes_7BL_1EF051BA2, Traes_7BL_20B08C649, Traes_7BL_251987AFE, Traes_7BL_25381F605, Traes_7BL_25AC7420A, Traes_7BL_2895AB042, Traes_7BL_2CBA3F098, Traes_7BL_2F813B344, Traes_7BL_315DF751A, Traes_7BL_31BD2F7C1, Traes_7BL_31D07F7DD, Traes_7BL_32D057953,
Traes_7BL_332F41BCA, Traes_7BL_39745BF3F, Traes_7BL_3998DF2E9, Traes_7BL_3BD6B2675, Traes_7BL_3F3BEADA3, Traes_7BL_43CA049F0, Traes_7BL_446890760, Traes_7BL_44D3E9E5B, Traes_7BL_455C22003, Traes_7BL_466F701B8, Traes_7BL_4955BA7E7, Traes_7BL_4AAF98AD4, Traes_7BL_4B72B69C3, Traes_7BL_4F3759D9F, Traes_7BL_537AD0B0C, Traes_7BL_53AA25AA1, Traes_7BL_56B80DB6F, Traes_7BL_5740C81AF, Traes_7BL_580CFC05F, Traes_7BL_58EB30BF9, Traes_7BL_598A67056, Traes_7BL_59E4C08CD, Traes_7BL_5BDBE4D50, Traes_7BL_5BE94CD3E, Traes_7BL_5D10B4FE9,
Traes_7BL_5E16054F2, Traes_7BL_60FB3C2A2, Traes_7BL_66B8BCA40, Traes_7BL_68517E941, Traes_7BL_68517E9411, Traes_7BL_68F99432A, Traes_7BL_69CD9E49D, Traes_7BL_6ABECE7EF, Traes_7BL_6BDA2FFAF, Traes_7BL_6BF235DE5, Traes_7BL_6C7E44DD8, Traes_7BL_6E7642DBE, Traes_7BL_6EB8A9854, Traes_7BL_6F17F37FC, Traes_7BL_6FDC2A68D, Traes_7BL_700DCB4FA, Traes_7BL_71053FFCA, Traes_7BL_7117327A0, Traes_7BL_7A3E02172, Traes_7BL_7B5C5C850, Traes_7BL_7B867F856, Traes_7BL_7B99EDE27, Traes_7BL_7B9EE4413, Traes_7BL_7BB97CED1, Traes_7BL_7CF967A21,
Traes_7BL_7DC689032, Traes_7BL_7E8BDC838, Traes_7BL_7F59424FF, Traes_7BL_7F93CA0D0, Traes_7BL_82850CC15, Traes_7BL_88BAA38C6, Traes_7BL_89235BE1B, Traes_7BL_8BBD91D80, Traes_7BL_8C67B476B, Traes_7BL_91C7CD5C5, Traes_7BL_9245842D2, Traes_7BL_93129C007, Traes_7BL_9451341A9, Traes_7BL_946843C47, Traes_7BL_95B1705A2, Traes_7BL_97AC3748A, Traes_7BL_97ADB0D8A, Traes_7BL_9A17AF54E, Traes_7BL_9A74957CA, Traes_7BL_9AB6B21C7, Traes_7BL_9D56CA779, Traes_7BL_9F4199C6B, Traes_7BL_A002364C5, Traes_7BL_A38105EC0, Traes_7BL_A4A81942D,
Traes_7BL_A4C3C56C1, Traes_7BL_A4E6620A6, Traes_7BL_A6732AAAA, Traes_7BL_A873ACBE9, Traes_7BL_A9C3283EC, Traes_7BL_AE0BEF1BE, Traes_7BL_AEF81CE24, Traes_7BL_B010FA577, Traes_7BL_B473BE1A5, Traes_7BL_B54C9B66E, Traes_7BL_B61D58FE4, Traes_7BL_B8F8E0C68, Traes_7BL_B91111BD7, Traes_7BL_BDCC58CC0, Traes_7BL_C12DC1916, Traes_7BL_C225A69C2, Traes_7BL_C4BA39104, Traes_7BL_C6E6BE7FC, Traes_7BL_C7E63E8A0, Traes_7BL_C9096FBE3, Traes_7BL_CA9A2A92E, Traes_7BL_CC9D25E0D, Traes_7BL_CD1A2E129, Traes_7BL_D0C698467, Traes_7BL_D0D116361,
Traes_7BL_D3D359D5B, Traes_7BL_D5BAB98E1, Traes_7BL_D68369B0F, Traes_7BL_D87173034, Traes_7BL_D99B8036A, Traes_7BL_D9CC3C197, Traes_7BL_DB63BE351, Traes_7BL_DCCE6735D, Traes_7BL_DD8F7FB3D, Traes_7BL_DF24D46E6, Traes_7BL_DF3F667B1, Traes_7BL_E0E018397, Traes_7BL_E1732248F, Traes_7BL_E42AD3557, Traes_7BL_E5EAF06FD, Traes_7BL_E8D5F3A5E, Traes_7BL_E909411A1, Traes_7BL_EC4EDBA1E, Traes_7BL_ED1FFFC7A, Traes_7BL_EDCE4E5D3, Traes_7BL_EDD146B23, Traes_7BL_EDD1A215E, Traes_7BL_F01457B0F, Traes_7BL_F1BCE456A, Traes_7BL_F1DBCFA41,
Traes_7BL_F221EFDB8, Traes_7BL_F24B358B7, Traes_7BL_F326A04E9, Traes_7BL_F7F7BAE9E, Traes_7BL_FAA0162F6, Traes_7BL_FB212B9AE, Traes_7BL_FC1ECF714, Traes_7BL_FC4603734, Traes_7BL_FC6669130, Traes_7BL_FDBCE182C, Traes_7BL_FF38849A6, Traes_7BS_01835AEAE, Traes_7BS_04338CBA3, Traes_7BS_0720C54AF, Traes_7BS_09A695815, Traes_7BS_09B890DD6, Traes_7BS_09FA6A6DD, Traes_7BS_0AA920858, Traes_7BS_0B7C600F6, Traes_7BS_0CDA27DA6, Traes_7BS_0E7A3A466, Traes_7BS_0F8065DCB, Traes_7BS_143144578, Traes_7BS_15AB52448, Traes_7BS_170A2F4BB,
Traes_7BS_17FF4A0EE, Traes_7BS_1A201ADBC, Traes_7BS_1F3BC5040, Traes_7BS_20BB970B7, Traes_7BS_23C12D407, Traes_7BS_27CE9FA2C, Traes_7BS_27D0E28C7, Traes_7BS_29620B4A7, Traes_7BS_2D1A0EE27, Traes_7BS_2DB53454A, Traes_7BS_3077BDBE5, Traes_7BS_33413EA9D, Traes_7BS_33FEE17C4, Traes_7BS_368E1FE76, Traes_7BS_38174E7FD, Traes_7BS_3ADBFF16E, Traes_7BS_3C649CF2D, Traes_7BS_42F8A57EA, Traes_7BS_43CE34E1E, Traes_7BS_47B8FC9CB, Traes_7BS_47DF1B591, Traes_7BS_4B284AA75, Traes_7BS_4B40A3036, Traes_7BS_51296674F, Traes_7BS_572B710CE,
Traes_7BS_586D1E6FD, Traes_7BS_5B1CB20FF, Traes_7BS_5E72F0204, Traes_7BS_5ECCA936B, Traes_7BS_5FE261AAA, Traes_7BS_5FED8CD061, Traes_7BS_600DF224D, Traes_7BS_615DC62AC, Traes_7BS_61D8EEE4A, Traes_7BS_6A74B7E2B, Traes_7BS_6BBC62037, Traes_7BS_6D0676F00, Traes_7BS_6EBE7C904, Traes_7BS_722FD82B6, Traes_7BS_75E06D08A, Traes_7BS_7603974E2, Traes_7BS_782D48A8F, Traes_7BS_79EDF3A711, Traes_7BS_7AE3DC90F, Traes_7BS_7BAB586EC, Traes_7BS_81485DF36, Traes_7BS_825B19925, Traes_7BS_89C8C2E12, Traes_7BS_8C9735C60, Traes_7BS_931CA4C50,
Traes_7BS_98F7BA540, Traes_7BS_9D42F9BEA, Traes_7BS_A0A8B25DF, Traes_7BS_A381B5BD4, Traes_7BS_A4D58FF51, Traes_7BS_AA539F8C6, Traes_7BS_AD1EB7064, Traes_7BS_ADBDF64EC, Traes_7BS_AE28AAEF5, Traes_7BS_AE59DC46B, Traes_7BS_B62686D2D, Traes_7BS_BBAAFD6EB, Traes_7BS_BF392E4AF, Traes_7BS_C15FB6C86, Traes_7BS_C1672B40D, Traes_7BS_C2E14D073, Traes_7BS_C41E4FB35, Traes_7BS_C7C3013C9, Traes_7BS_C80D337FD, Traes_7BS_CCA195724, Traes_7BS_CDBA91DCE, Traes_7BS_D6F7C6196, Traes_7BS_D786F1C22, Traes_7BS_DA5EE1BE2, Traes_7BS_DFF8DE5F9,
Traes_7BS_E0B332A33, Traes_7BS_E0C295B7E, Traes_7BS_E5BB06A40, Traes_7BS_E6A16B5A7, Traes_7BS_E891DDB52, Traes_7BS_EBBD4C4FE, Traes_7BS_ED1012B35, Traes_7BS_EF0C06C5F, Traes_7BS_F3B39F1B8, Traes_7BS_F67ED5C9E, Traes_7BS_F69278E31, Traes_7BS_F77C7E591, Traes_7BS_FD09F04FA, Traes_7BS_FF9F03B12, Traes_7DL_01350E267, Traes_7DL_015FBEE0C, Traes_7DL_0176A3542, Traes_7DL_04EE93B8F, Traes_7DL_050DDCB5B, Traes_7DL_06785BEE8, Traes_7DL_07D295BFC, Traes_7DL_09455581F, Traes_7DL_0B56C374E, Traes_7DL_0DE6FF343, Traes_7DL_0E95F6220,
Traes_7DL_0F8CC5C5A, Traes_7DL_0FD6D8ED61, Traes_7DL_101A9F756, Traes_7DL_1165568DA, Traes_7DL_11F82DB67, Traes_7DL_16ADD1513, Traes_7DL_17E4F54D4, Traes_7DL_1802ADCFA, Traes_7DL_18F2A8567, Traes_7DL_1A45BDE27, Traes_7DL_1AB16F7A8, Traes_7DL_1AB6ACE33, Traes_7DL_1AD9A3E8D, Traes_7DL_1B17288B8, Traes_7DL_1B3021329, Traes_7DL_1C345F19E, Traes_7DL_1D076C164, Traes_7DL_1D232C2D7, Traes_7DL_1D415A4CF, Traes_7DL_1FA87027B, Traes_7DL_1FC95654F, Traes_7DL_21A0FF6EA, Traes_7DL_2357EDD69, Traes_7DL_241FE0237, Traes_7DL_2499C3977,
Traes_7DL_24D96545E, Traes_7DL_25D73C4EE, Traes_7DL_2632434D91, Traes_7DL_26A2F4353, Traes_7DL_274501051, Traes_7DL_285701187, Traes_7DL_286C2C80B, Traes_7DL_28AF4D23A, Traes_7DL_2A7A52F15, Traes_7DL_2BC497792, Traes_7DL_2BE8008C3, Traes_7DL_2BF5ECDD8, Traes_7DL_2C32ED5A3, Traes_7DL_2C4DB3FD2, Traes_7DL_2C70F034C, Traes_7DL_2D158D761, Traes_7DL_2D36486FF, Traes_7DL_2D8356B05, Traes_7DL_2E2B0F661, Traes_7DL_2E33F78F2, Traes_7DL_2F207DE17, Traes_7DL_2F3CA6392, Traes_7DL_2F52DA66F, Traes_7DL_300C570AD, Traes_7DL_303249AE4,
Traes_7DL_31110102C, Traes_7DL_31A23053A, Traes_7DL_322B90BB1, Traes_7DL_32EEA9748, Traes_7DL_343A252DC, Traes_7DL_34B352267, Traes_7DL_3547B7B9A, Traes_7DL_357BEB7B0, Traes_7DL_35C4D1A4C, Traes_7DL_368399B7A, Traes_7DL_36AA043D1, Traes_7DL_36C6B4587, Traes_7DL_371952BE9, Traes_7DL_3741DE008, Traes_7DL_3744030D2, Traes_7DL_3744030D21, Traes_7DL_37691A994, Traes_7DL_38242DA21, Traes_7DL_385BBE1CF, Traes_7DL_38B541C8F, Traes_7DL_39720E4C1, Traes_7DL_39951A42C, Traes_7DL_3B8CB9B2E, Traes_7DL_3BF922DE4, Traes_7DL_3CA55A18E,
Traes_7DL_3CE000E38, Traes_7DL_3D00F89CD1, Traes_7DL_3D7E91E2B, Traes_7DL_3F49AF0E1, Traes_7DL_400B59CB7, Traes_7DL_42297E204, Traes_7DL_4291F9A5B, Traes_7DL_42A948988, Traes_7DL_42BBAEBA5, Traes_7DL_4402C8861, Traes_7DL_442A5707A, Traes_7DL_44914B398, Traes_7DL_44CDA0D0B, Traes_7DL_44FD83F01, Traes_7DL_4593F74EF, Traes_7DL_45EB0785F, Traes_7DL_4632F86F4, Traes_7DL_46A4DB1C5, Traes_7DL_4717B8071, Traes_7DL_471F09E54, Traes_7DL_484FDBEF3, Traes_7DL_48DC7A61A, Traes_7DL_48E0ED261, Traes_7DL_494A7D0A8, Traes_7DL_4ABBF0B9B,
Traes_7DL_4ABF3A54D, Traes_7DL_4BD319C52, Traes_7DL_4CF94CD8F, Traes_7DL_4D79CFF28, Traes_7DL_4DAF6ADBB, Traes_7DL_4DF6441D0, Traes_7DL_4E1941E5D, Traes_7DL_4F43DDCC2, Traes_7DL_4FA40D743, Traes_7DL_5134F920B, Traes_7DL_51422B86D, Traes_7DL_52DA2E2DF, Traes_7DL_5383AC7EF, Traes_7DL_538583735, Traes_7DL_540E96109, Traes_7DL_552531E82, Traes_7DL_5577D38E8, Traes_7DL_55ADB3528, Traes_7DL_56937694B, Traes_7DL_5758C6DBF, Traes_7DL_57A842933, Traes_7DL_57AEB1E52, Traes_7DL_57C54F1BB, Traes_7DL_583DF017B, Traes_7DL_58AA67AD7,
Traes_7DL_5B4982EE3, Traes_7DL_5B4982EE31, Traes_7DL_5B940CE74, Traes_7DL_5C3218877, Traes_7DL_5D8AF9664, Traes_7DL_5DF358135, Traes_7DL_5E1BC10FD, Traes_7DL_5E2559796, Traes_7DL_5E66FFB18, Traes_7DL_5EC6A803A, Traes_7DL_5F02ABE68, Traes_7DL_607B94129, Traes_7DL_60A747AB8, Traes_7DL_613F5240E, Traes_7DL_629F743B4, Traes_7DL_62ADC1432, Traes_7DL_62ED0C2D9, Traes_7DL_62F01AA40, Traes_7DL_633231428, Traes_7DL_6511AD958, Traes_7DL_65EC01395, Traes_7DL_6616B4BA3, Traes_7DL_672A0BF13, Traes_7DL_679906951, Traes_7DL_67A7A5859,
Traes_7DL_686855EB9, Traes_7DL_68909D4E5, Traes_7DL_694BF3DCD, Traes_7DL_6A6D9E08A, Traes_7DL_6D3662D48, Traes_7DL_6D6E5988C, Traes_7DL_6D797FC98, Traes_7DL_6D797FC981, Traes_7DL_6DAC225CF, Traes_7DL_6E488C079, Traes_7DL_6E8C48DAA, Traes_7DL_6EA109B8C, Traes_7DL_6EFFDA6D1, Traes_7DL_70C90198F, Traes_7DL_7113EED6B, Traes_7DL_7122E546D, Traes_7DL_717D95117, Traes_7DL_71905FA7B, Traes_7DL_71DA2B98D, Traes_7DL_7220E69C1, Traes_7DL_728D6C95C, Traes_7DL_744723FC5, Traes_7DL_74740E26C, Traes_7DL_7475BCD31, Traes_7DL_749DF6429,
Traes_7DL_7506C99BA, Traes_7DL_75339D8B2, Traes_7DL_75D5AD718, Traes_7DL_76227125D, Traes_7DL_76F751CEF, Traes_7DL_779071868, Traes_7DL_78824DEBA1, Traes_7DL_79901DD2B, Traes_7DL_7A49E641C, Traes_7DL_7AA5F9B11, Traes_7DL_7AA5F9B111, Traes_7DL_7BAA9EBDD, Traes_7DL_7BB5D3468, Traes_7DL_7BE12F3A0, Traes_7DL_7C8896E04, Traes_7DL_7CAF8712F, Traes_7DL_7CBA513CB, Traes_7DL_7D9ECCAE5, Traes_7DL_8146A9A21, Traes_7DL_82360D4EE, Traes_7DL_82360D4EE1, Traes_7DL_824BFE90C, Traes_7DL_83CA11157, Traes_7DL_83F65B888, Traes_7DL_842F1EB7D,
Traes_7DL_84AA2A336, Traes_7DL_84CBDDB07, Traes_7DL_8531B012A, Traes_7DL_85376794B, Traes_7DL_85A6FC0F2, Traes_7DL_85BB95C01, Traes_7DL_866535B0E, Traes_7DL_86B6A31F5, Traes_7DL_86EEFA04E, Traes_7DL_8715EA9EA, Traes_7DL_88C5DE3C4, Traes_7DL_8AA2E26EC, Traes_7DL_8B9E4EDE0, Traes_7DL_8BD588C13, Traes_7DL_8C1C72C7E, Traes_7DL_8CF7CD3B2, Traes_7DL_8DC315832, Traes_7DL_8DD408E17, Traes_7DL_8E0F29CAE, Traes_7DL_8F36D5846, Traes_7DL_909A826A5, Traes_7DL_90CA0995F, Traes_7DL_9159FD391, Traes_7DL_916158863, Traes_7DL_91AD055BC,
Traes_7DL_91FF2E2DB, Traes_7DL_9241A3F86, Traes_7DL_930094B08, Traes_7DL_93C797311, Traes_7DL_94646BDA0, Traes_7DL_946F0EBBA, Traes_7DL_94D5F8AFE, Traes_7DL_9589FBBE5, Traes_7DL_95E6AD721, Traes_7DL_9782382BB, Traes_7DL_9869EC198, Traes_7DL_98846F89F, Traes_7DL_98846F89F1, Traes_7DL_98E97291B, Traes_7DL_98FC4C336, Traes_7DL_99A939BE2, Traes_7DL_99BD3E65A, Traes_7DL_99CBA4440, Traes_7DL_99DA83751, Traes_7DL_9A558BB33, Traes_7DL_9C6AE3E5E, Traes_7DL_9EAAF42DC, Traes_7DL_9EF4354F6, Traes_7DL_A03045176, Traes_7DL_A06D5110A,
Traes_7DL_A09E2790F, Traes_7DL_A144D37CC, Traes_7DL_A24903DC8, Traes_7DL_A321818FB, Traes_7DL_A5782A0B9, Traes_7DL_A640AF6D1, Traes_7DL_A71E2D464, Traes_7DL_A79EE6AAB, Traes_7DL_A7F7C3C7E, Traes_7DL_A86399447, Traes_7DL_A8B8463AE, Traes_7DL_AAD363C1C, Traes_7DL_AB07B31D7, Traes_7DL_AC37D2EF4, Traes_7DL_ACD8198F1, Traes_7DL_ADFD943D7, Traes_7DL_AEA659034, Traes_7DL_AECFE2B21, Traes_7DL_AEDF6E718, Traes_7DL_AF11C4440, Traes_7DL_AF8F31A6B1, Traes_7DL_AFC4BDE38, Traes_7DL_B0FC8A744, Traes_7DL_B1472D77B, Traes_7DL_B228E9EA8,
Traes_7DL_B3633A8AF, Traes_7DL_B4BF30CFB, Traes_7DL_B7958BAA7, Traes_7DL_B96174C1B, Traes_7DL_B9EE7632E, Traes_7DL_B9EF4FCAD, Traes_7DL_BBE15112E, Traes_7DL_BC8BA3B78, Traes_7DL_BCD4A1F9D, Traes_7DL_BD4912513, Traes_7DL_BD9F3F3CD, Traes_7DL_BF67B56A8, Traes_7DL_BF855D6F9, Traes_7DL_C020A321F, Traes_7DL_C124A8690, Traes_7DL_C142D2AD7, Traes_7DL_C1AEA1148, Traes_7DL_C206F8511, Traes_7DL_C22FC0677, Traes_7DL_C24E4735D, Traes_7DL_C351A98B2, Traes_7DL_C4DC0B7AC, Traes_7DL_C4F971C81, Traes_7DL_C4F9E6AC0, Traes_7DL_C51E66A2A,
Traes_7DL_C5694B4BE, Traes_7DL_C56A14F8D, Traes_7DL_C69662E29, Traes_7DL_C69A46ED8, Traes_7DL_C71C41997, Traes_7DL_C7C46033E, Traes_7DL_C8D5535E3, Traes_7DL_CA10CAC0C, Traes_7DL_CBE8AE308, Traes_7DL_CC8F40D83, Traes_7DL_CCA411DA2, Traes_7DL_CD3B7CB67, Traes_7DL_CDB96268D, Traes_7DL_CF7DB2BF9, Traes_7DL_CFEFE280C, Traes_7DL_D015A546C, Traes_7DL_D0FCBDA50, Traes_7DL_D1DE6B636, Traes_7DL_D282D3A90, Traes_7DL_D2EB7B8DF, Traes_7DL_D2F7ABECE, Traes_7DL_D350B7C25, Traes_7DL_D43F93F9E, Traes_7DL_D459A4DE81, Traes_7DL_D4D8DC2EA,
Traes_7DL_D54D54535, Traes_7DL_D65B7D0F0, Traes_7DL_D87EE523A, Traes_7DL_D99F89DEC, Traes_7DL_D9AC1A61B, Traes_7DL_DA39C2B53, Traes_7DL_DA6C8844A, Traes_7DL_DAE27B37B, Traes_7DL_DB1791C8A1, Traes_7DL_DB979A72F, Traes_7DL_DC0E268FC, Traes_7DL_DCBF1C196, Traes_7DL_DEA8651C2, Traes_7DL_DF97DD324, Traes_7DL_DFECD09C2, Traes_7DL_E03C280A4, Traes_7DL_E112B4B32, Traes_7DL_E250F49DB1, Traes_7DL_E317D8477, Traes_7DL_E5045DF30, Traes_7DL_E587F7ACE, Traes_7DL_E7A739DCE, Traes_7DL_E8066BF73, Traes_7DL_E82F3FAE6, Traes_7DL_E83413755,
Traes_7DL_E841BC59A, Traes_7DL_E96EC4CA8, Traes_7DL_EB4F0749E, Traes_7DL_EBF393F0D, Traes_7DL_EC9DA9A4E, Traes_7DL_ECF3548C6, Traes_7DL_EE216E7CE, Traes_7DL_EE8CB71B9, Traes_7DL_EF3292C55, Traes_7DL_EFB19C389, Traes_7DL_F046C306B, Traes_7DL_F08C3716A, Traes_7DL_F1E54193E1, Traes_7DL_F2F257B36, Traes_7DL_F2FEE31D9, Traes_7DL_F44B92045, Traes_7DL_F652F42F0, Traes_7DL_F678CB096, Traes_7DL_F692591E3, Traes_7DL_F758627D6, Traes_7DL_F847980CE, Traes_7DL_F8946D7F1, Traes_7DL_F8AF46FFE, Traes_7DL_FA5960D35, Traes_7DL_FB1EEEE4F,
Traes_7DL_FB38FF1FB, Traes_7DL_FB6D44AFB, Traes_7DL_FCA4D310B, Traes_7DL_FDEF084C3, Traes_7DL_FE5FE9B5A, Traes_7DL_FEAAE4097, Traes_7DL_FED4780F5, Traes_7DL_FF06D8C71, Traes_7DS_01A0AF589, Traes_7DS_043F7ABB5, Traes_7DS_04E7229DB, Traes_7DS_05EFC1E23, Traes_7DS_0B74D3494, Traes_7DS_0C16B253B, Traes_7DS_0E38B5A61, Traes_7DS_0EDCADCB9, Traes_7DS_0F9499EB6, Traes_7DS_1045AD9DF, Traes_7DS_1094FFF46, Traes_7DS_10BB80F63, Traes_7DS_1401F945A, Traes_7DS_17693FCFD, Traes_7DS_1868C6222, Traes_7DS_189F45C8E, Traes_7DS_18A6D914F,
Traes_7DS_18AAE7AA4, Traes_7DS_19464EE9E, Traes_7DS_1B8FEEFE6, Traes_7DS_1BC452F5F, Traes_7DS_1C2DF2E84, Traes_7DS_1D4E52BA5, Traes_7DS_1ED1DCC4C, Traes_7DS_1ED1F2D18, Traes_7DS_1FF53C667, Traes_7DS_2012C0A3C, Traes_7DS_2012C0A3C1, Traes_7DS_201B0FA05, Traes_7DS_207846323, Traes_7DS_214FB356C, Traes_7DS_2248D4A5B, Traes_7DS_22BF4A84B, Traes_7DS_23122C8F8, Traes_7DS_2439DB51F, Traes_7DS_24F7E6DB0, Traes_7DS_2545C4835, Traes_7DS_2565207CB, Traes_7DS_25B02BA46, Traes_7DS_27668EF36, Traes_7DS_2B112FA9C, Traes_7DS_2B9026548,
Traes_7DS_2DD0E8C3D, Traes_7DS_2DD0E8C3D1, Traes_7DS_2EA597329, Traes_7DS_304EAFD6B, Traes_7DS_32930B19A, Traes_7DS_32DFD8F61, Traes_7DS_32EFB7CD0, Traes_7DS_36071A9A8, Traes_7DS_3880F0FD0, Traes_7DS_388FD5F9B, Traes_7DS_3903D6368, Traes_7DS_3B08482C9, Traes_7DS_3C4FDA268, Traes_7DS_3D49B9F9B, Traes_7DS_3E20185EB, Traes_7DS_3F65CD448, Traes_7DS_4053B6E88, Traes_7DS_4079CFD9B, Traes_7DS_427AD6E51, Traes_7DS_44A6EA49C, Traes_7DS_451E2F060, Traes_7DS_476B785E6, Traes_7DS_47B5A7FFF, Traes_7DS_48925052E, Traes_7DS_497BE805D,
Traes_7DS_4AF5C695F, Traes_7DS_4DA318C5A, Traes_7DS_508D51ADF, Traes_7DS_51EB1BAFF, Traes_7DS_52F1E4F62, Traes_7DS_52F4C5DBD, Traes_7DS_531E8B042, Traes_7DS_552FE43B8, Traes_7DS_559DD9894, Traes_7DS_560C3917F, Traes_7DS_568F4BB84, Traes_7DS_57C5B8361, Traes_7DS_57C5B83611, Traes_7DS_58D6BAF8B, Traes_7DS_595098E50, Traes_7DS_5A5420706, Traes_7DS_5ACB59367, Traes_7DS_5AD04A033, Traes_7DS_5B1210681, Traes_7DS_5F2A2C4B9, Traes_7DS_61DF8EF3C, Traes_7DS_63437DFF5, Traes_7DS_6354FF359, Traes_7DS_653FAD3CF, Traes_7DS_674C1055E,
Traes_7DS_677D1DF9F, Traes_7DS_6A163440B, Traes_7DS_6A2A4E8EB, Traes_7DS_6C87F6E33, Traes_7DS_6DFA5B7F2, Traes_7DS_6E4F20C59, Traes_7DS_6E9EFAF5F, Traes_7DS_7094F3B4D, Traes_7DS_7254A96B4, Traes_7DS_75E5A9194, Traes_7DS_77A9E76D1, Traes_7DS_7BC07005E, Traes_7DS_7BEE13DD1, Traes_7DS_7D2A0C9D4, Traes_7DS_7E8A31C82, Traes_7DS_805683666, Traes_7DS_8073D5F81, Traes_7DS_820643E76, Traes_7DS_8210E1D16, Traes_7DS_833BCFCAF, Traes_7DS_83A8CD00B, Traes_7DS_8448C5E66, Traes_7DS_8453B74CD, Traes_7DS_859AAA86F, Traes_7DS_85EA05C41,
Traes_7DS_86E0BBC6D, Traes_7DS_878E5175A, Traes_7DS_884757158, Traes_7DS_88A172ADB, Traes_7DS_88A1B6762, Traes_7DS_8A757A6C2, Traes_7DS_8AFA43440, Traes_7DS_8B5CDE699, Traes_7DS_8C28BEC12, Traes_7DS_8C56A29EA, Traes_7DS_8D518C81D, Traes_7DS_90951AFF4, Traes_7DS_92E5B90CD, Traes_7DS_943233EC4, Traes_7DS_952325CE0, Traes_7DS_95FB6F343, Traes_7DS_9881A234E, Traes_7DS_99ED89374, Traes_7DS_9A7A29D91, Traes_7DS_9EB6C3749, Traes_7DS_A0654E722, Traes_7DS_A4A794079, Traes_7DS_A4B301154, Traes_7DS_A62F54C41, Traes_7DS_A79725C81,
Traes_7DS_A81D029A5, Traes_7DS_A96ECFE87, Traes_7DS_A988E3C9B, Traes_7DS_A9BD8001C, Traes_7DS_A9C683A48, Traes_7DS_AA90D4B38, Traes_7DS_AA971E3D1, Traes_7DS_ABE007226, Traes_7DS_AF0B73B2C, Traes_7DS_AF1A54E3C, Traes_7DS_AF579B6E8, Traes_7DS_B0A8F540E, Traes_7DS_B287BBBD9, Traes_7DS_B44B0E717, Traes_7DS_B57694259, Traes_7DS_B5DF4096E, Traes_7DS_B5FBEEE92, Traes_7DS_B69B63F78, Traes_7DS_B85F1EBBB, Traes_7DS_B8D850309, Traes_7DS_B8D8503091, Traes_7DS_B8D8503092, Traes_7DS_B8D8503093, Traes_7DS_B8D8503094, Traes_7DS_BAA539E8E,
Traes_7DS_BB6B8F092, Traes_7DS_BC006CAB4, Traes_7DS_BD1770FB1, Traes_7DS_BD778D8E0, Traes_7DS_BD8391D6E, Traes_7DS_C288B7233, Traes_7DS_C44D1BDB7, Traes_7DS_C6112C4F5, Traes_7DS_C6A3C10A6, Traes_7DS_C8DE00FB5, Traes_7DS_CABE66833, Traes_7DS_CB456F5FF, Traes_7DS_CD949D608, Traes_7DS_CFC8148F01, Traes_7DS_D01D2D541, Traes_7DS_D07632828, Traes_7DS_D13FF02E9, Traes_7DS_D2B62F2C9, Traes_7DS_D313DB9ED, Traes_7DS_D38CCBA0B, Traes_7DS_D661C8118, Traes_7DS_D686D2DEA, Traes_7DS_D6AE85832, Traes_7DS_D70C0349B, Traes_7DS_D73B71B9B,
Traes_7DS_D89F89766, Traes_7DS_D97AFB35E, Traes_7DS_D99B3A427, Traes_7DS_DAC148393, Traes_7DS_DC560A12D, Traes_7DS_DDFA59CB4, Traes_7DS_DE9D90A75, Traes_7DS_DFFC5FC96, Traes_7DS_E0BE28F79, Traes_7DS_E1780F821, Traes_7DS_E1A2C94BA, Traes_7DS_E2E326A44, Traes_7DS_E327BB7E9, Traes_7DS_E34DA2F50, Traes_7DS_E5D9B199A, Traes_7DS_E620A70A1, Traes_7DS_E788EA913, Traes_7DS_E82864396, Traes_7DS_E98DB84F1, Traes_7DS_EAD4D9C44, Traes_7DS_EB10DBA07, Traes_7DS_ED1E21A11, Traes_7DS_EDE1653DD, Traes_7DS_EE84072E9, Traes_7DS_EEB7F909A,
Traes_7DS_EF31C64C5, Traes_7DS_F06F1B899, Traes_7DS_F10343A6D, Traes_7DS_F39A5C793, Traes_7DS_F4DB5886C, Traes_7DS_F4FF63D16, Traes_7DS_F5A240B02, Traes_7DS_F5A893DE5, Traes_7DS_F5AE57BD1, Traes_7DS_FA3B12855, Traes_7DS_FD96D9CD1, Traes_7DS_FEB82EBA4, Traes_7DS_FEF9D211A, Traes_7DS_FF70913CC, Traes_7DS_FFE9ACDAB
